Organism: Bos taurus
EC: 1.14.14.1

Function
Cytochromes P450 are a group of heme-thiolate monooxygenases. In liver microsomes, this enzyme is involved in an NADPH-dependent electron transport pathway. It oxidizes a variety of structurally unrelated compounds, including steroids, fatty acids, and xenobiotics.

Reactions catalysed
Arachidonic acid + Oxygen => 20-Hydroxyeicosatetraenoic acid + Water

Enzyme or complex: Cytochrome P450 4A11 (Cytochrome P450 3A28, CYP3A28, UniProt P79102)